Lysine degradation in Kluyveromyces lactis
Subsystem of ecModel_batch (Yeast-Species-GEMs, ec_Kluyveromyces_lactis_GEM), a genome-scale metabolic model of Kluyveromyces lactis. It holds 19 reactions and 13 genes.

1. aldehyde dehydrogenase (acetylaldehyde, NAD), EC 1.2.1.5
   acetaldehyde + H2O + NAD -> acetate + 2 H+ + NADH  (mitochondrion)
   Genes: ALD4

2. aldehyde dehydrogenase (acetylaldehyde, NADP), EC 1.2.1.5
   acetaldehyde + H2O + NADP(+) -> acetate + 2 H+ + NADPH  (mitochondrion)
   Genes: ALD5 or ALD4

3. aldehyde dehydrogenase (indole-3-acetaldehyde, NAD), EC 1.2.1.5
   H2O + indol-3-ylacetaldehyde + NAD -> 2 H+ + indole-3-acetate + NADH  (mitochondrion)
   Genes: ALD4

4. aldehyde dehydrogenase (indole-3-acetaldehyde, NADP), EC 1.2.1.5
   H2O + indol-3-ylacetaldehyde + NADP(+) -> 2 H+ + indole-3-acetate + NADPH  (mitochondrion)
   Genes: ALD5 or ALD4

5. Aminobutyraldehyde dehydrogenase, EC 1.2.1.5
   4-aminobutanal + H2O + NAD -> gamma-aminobutyrate + 2 H+ + NADH  (mitochondrion)
   Genes: ALD4

6. saccharopine dehydrogenase (NADP, L-glutamate forming), EC 1.5.1.10
   H+ + L-allysine + L-glutamate + NADPH -> H2O + L-saccharopine + NADP(+)  (cytoplasm)
   Genes: LYS9

7. saccharopine dehydrogenase (NAD, L-lysine forming) (No1)
   H2O + L-saccharopine + NAD + 1.4775e-05 prot_Q6CP29 -> 2-oxoglutarate + H+ + L-lysine + NADH  (cytoplasm)
   Genes: LYS1

8. aldehyde dehydrogenase (acetaldehyde, NADP), EC 1.2.1.4
   acetaldehyde + H2O + NADP(+) -> acetate + 2 H+ + NADPH  (cytoplasm)
   Genes: ALD6

9. aldehyde dehydrogenase (indole-3-acetaldehyde, NADP), EC 1.2.1.4
   H2O + indol-3-ylacetaldehyde + NADP(+) -> 2 H+ + indole-3-acetate + NADPH  (cytoplasm)
   Genes: ALD6

10. succinate-semialdehyde dehydrogenase (NADP) (No1)
   H2O + NADP(+) + succinic semialdehyde + 1.2291e-05 prot_Q6CMV1 -> 2 H+ + NADPH + succinate  (cytoplasm)
   Genes: UGA2

11. acetyl-CoA C-acetyltransferase, EC 2.3.1.9
   2 acetyl-CoA -> acetoacetyl-CoA + coenzyme A  (cytoplasm)
   Genes: ERG10

12. acetyl-CoA C-acetyltransferase (reversible), EC 2.3.1.9
   acetoacetyl-CoA + coenzyme A -> 2 acetyl-CoA  (cytoplasm)
   Genes: ERG10

13. acetyl-CoA C-acetyltransferase, EC 2.3.1.9
   2 acetyl-CoA -> acetoacetyl-CoA + coenzyme A  (mitochondrion)
   Genes: ERG10

14. acetyl-CoA C-acetyltransferase (reversible), EC 2.3.1.9
   acetoacetyl-CoA + coenzyme A -> 2 acetyl-CoA  (mitochondrion)
   Genes: ERG10

15. glycine-cleavage complex (lipoamide) (arm)
   dihydrolipoamide + NAD -> pmet_r_0505  (mitochondrion)
   Genes: (GCV3 and GCV1 and LPD1 and GCV2) or (KGD2 and LPD1 and KGD1)

16. glycine-cleavage complex (lipoamide) (No1)
   3.0899e-07 prot_Q6CR09 [cytoplasm] + 3.0899e-07 prot_Q6CR80 [cytoplasm] + 3.0899e-07 prot_Q6CW56 [cytoplasm] + 3.0899e-07 prot_Q6CY31 [cytoplasm] + pmet_r_0505 [mitochondrion] -> H+ [mitochondrion] + lipoamide [mitochondrion] + NADH [mitochondrion]
   Genes: GCV3 and GCV1 and LPD1 and GCV2

17. oxoglutarate dehydrogenase (lipoamide) (No1)
   2-oxoglutarate [mitochondrion] + H+ [mitochondrion] + lipoamide [mitochondrion] + 4.2801e-07 prot_Q6CR80 [cytoplasm] + 4.2801e-07 prot_Q6CLA7 [cytoplasm] + 4.2801e-07 prot_Q6CQK0 [cytoplasm] -> carbon dioxide [mitochondrion] + S(8)-succinyldihydrolipoamide [mitochondrion]
   Genes: KGD2 and LPD1 and KGD1

18. oxoglutarate dehydrogenase (dihydrolipoamide S-succinyltransferase) (No1)
   coenzyme A [mitochondrion] + S(8)-succinyldihydrolipoamide [mitochondrion] + 3.0899e-07 prot_Q6CR80 [cytoplasm] + 3.0899e-07 prot_Q6CLA7 [cytoplasm] + 3.0899e-07 prot_Q6CQK0 [cytoplasm] -> dihydrolipoamide [mitochondrion] + succinyl-CoA [mitochondrion]
   Genes: KGD2 and LPD1 and KGD1

19. glycine-cleavage complex (lipoamide) (No2)
   3.0899e-07 prot_Q6CR80 [cytoplasm] + pmet_r_0505 [mitochondrion] + 3.0899e-07 prot_Q6CLA7 [cytoplasm] + 3.0899e-07 prot_Q6CQK0 [cytoplasm] -> H+ [mitochondrion] + lipoamide [mitochondrion] + NADH [mitochondrion]
   Genes: KGD2 and LPD1 and KGD1

Genes: ERG10, ALD6, ALD4, ALD5, LYS9, GCV3, GCV1, LPD1, GCV2, KGD2, KGD1, LYS1, UGA2